Organism: Enhydrobacter bin 2004, genome GCF_030246845.1 (Alphaproteobacteria); 15 of 15 orthologous groups of one pathway present.

- NuoB, NADH:ubiquinone oxidoreductase 20 kD subunit (chain B) or related Fe-S oxidoreductase (COG0377; EC 7.1.1.2): OJF58_RS24585 (WP_300780504.1, 177 aa)
  a ubiquinone + NADH + 5 H(+)(in) = a ubiquinol + NAD(+) + 4 H(+)(out)
- NuoD, NADH:ubiquinone oxidoreductase 49 kD subunit (chain D) (COG0649; EC 7.1.1.2): OJF58_RS24575 (WP_300780502.1, 394 aa)
  a ubiquinone + NADH + 5 H(+)(in) = a ubiquinol + NAD(+) + 4 H(+)(out)
- NuoK, NADH:ubiquinone oxidoreductase subunit 11 or 4L (chain K) (COG0713; EC 7.1.1.2): OJF58_RS24540 (WP_300780496.1, 102 aa)
  a ubiquinone + NADH + 5 H(+)(in) = a ubiquinol + NAD(+) + 4 H(+)(out)
- NuoA, NADH:ubiquinone oxidoreductase subunit 3 (chain A) (COG0838; EC 7.1.1.2): OJF58_RS24590 (WP_300780505.1, 121 aa)
  a ubiquinone + NADH + 5 H(+)(in) = a ubiquinol + NAD(+) + 4 H(+)(out)
- NuoJ, NADH:ubiquinone oxidoreductase subunit 6 (chain J) (COG0839; EC 7.1.1.2): OJF58_RS24545 (WP_300780497.1, 205 aa)
  a ubiquinone + NADH + 5 H(+)(in) = a ubiquinol + NAD(+) + 4 H(+)(out)
- NuoC, NADH:ubiquinone oxidoreductase 27 kD subunit (chain C) (COG0852; EC 7.1.1.2): OJF58_RS24580 (WP_300780503.1, 198 aa)
  a ubiquinone + NADH + 5 H(+)(in) = a ubiquinol + NAD(+) + 4 H(+)(out)
- NuoH, NADH:ubiquinone oxidoreductase subunit 1 (chain H) (COG1005; EC 7.1.1.2): OJF58_RS24555 (WP_300780499.1, 345 aa)
  a ubiquinone + NADH + 5 H(+)(in) = a ubiquinol + NAD(+) + 4 H(+)(out)
- NuoN, NADH:ubiquinone oxidoreductase subunit 2 (chain N) (COG1007; EC 7.1.1.2): OJF58_RS24525 (WP_300780493.1, 480 aa)
  a ubiquinone + NADH + 5 H(+)(in) = a ubiquinol + NAD(+) + 4 H(+)(out)
- NuoM, NADH:ubiquinone oxidoreductase subunit 4 (chain M) (COG1008; EC 7.1.1.2): OJF58_RS24530 (WP_300780494.1, 504 aa)
  a ubiquinone + NADH + 5 H(+)(in) = a ubiquinol + NAD(+) + 4 H(+)(out)
- NuoL, Membrane H+-translocase/NADH:ubiquinone oxidoreductase subunit 5 (chain L)/Multisubunit Na+/H+ antiporter, MnhA subunit (COG1009; EC 7.1.1.2): OJF58_RS00490 (WP_300781089.1, 960 aa), OJF58_RS24535 (WP_300780495.1, 656 aa)
  a ubiquinone + NADH + 5 H(+)(in) = a ubiquinol + NAD(+) + 4 H(+)(out)
- NuoG, NADH dehydrogenase/NADH:ubiquinone oxidoreductase 75 kD subunit (chain G) (COG1034; EC 7.1.1.2): OJF58_RS03620 (WP_300781702.1, 97 aa), OJF58_RS24560 (WP_300780500.1, 682 aa)
  a ubiquinone + NADH + 5 H(+)(in) = a ubiquinol + NAD(+) + 4 H(+)(out)
- NuoI, Formate hydrogenlyase subunit 6/NADH:ubiquinone oxidoreductase 23 kD subunit (chain I) (COG1143; EC 7.1.1.2): OJF58_RS21510 (WP_300779810.1, 607 aa), OJF58_RS24550 (WP_300780498.1, 162 aa)
  a ubiquinone + NADH + 5 H(+)(in) = a ubiquinol + NAD(+) + 4 H(+)(out)
- NuoF, NADH:ubiquinone oxidoreductase, NADH-binding 51 kD subunit (chain F) (COG1894; EC 7.1.1.2): OJF58_RS09030 (WP_300783657.1, 512 aa), OJF58_RS24565 (WP_300785395.1, 427 aa)
  a ubiquinone + NADH + 5 H(+)(in) = a ubiquinol + NAD(+) + 4 H(+)(out)
- NuoE, NADH:ubiquinone oxidoreductase 24 kD subunit (chain E) (COG1905; EC 7.1.1.2): OJF58_RS09035 (WP_300783659.1, 155 aa), OJF58_RS24570 (WP_300780501.1, 193 aa)
  a ubiquinone + NADH + 5 H(+)(in) = a ubiquinol + NAD(+) + 4 H(+)(out)
- NDUFA12, NADH:ubiquinone oxidoreductase NDUFA12 subunit (Leigh syndrome) (COG3761): OJF58_RS21050 (WP_300779703.1, 117 aa)

Pathway or system: NADH dehydrogenase.
